# Amino Sugar and Nucleotide Sugar Metabolism II (PW453337)

Organism: Parabacteroides johnsonii DSM 18315
Category: Metabolic
Propagated by homology from PW000887

## Description
The synthesis of amino sugars and nucleotide sugars starts with the phosphorylation of N-Acetylmuramic acid (MurNac) through its transport from the periplasmic space to the cytoplasm. Once in the cytoplasm, MurNac and water undergo a reversible reaction through a N-acetylmuramic acid 6-phosphate etherase, producing a D-lactic acid and N-Acetyl-D-Glucosamine 6-phosphate. This latter compound can also be introduced into the cytoplasm through a phosphorylating PTS permase in the inner membrane that allows for the transport of N-Acetyl-D-glucosamine from the periplasmic space. N-Acetyl-D-Glucosamine 6-phosphate can also be obtained from chitin dependent reactions. Chitin is hydrated through a bifunctional chitinase to produce chitobiose. This in turn gets hydrated by a beta-hexosaminidase to produce N-acetyl-D-glucosamine. The latter undergoes an atp dependent phosphorylation leading to the production of N-Acetyl-D-Glucosamine 6-phosphate. N-Acetyl-D-Glucosamine 6-phosphate is then be deacetylated in order to produce Glucosamine 6-phosphate through a N-acetylglucosamine-6-phosphate deacetylase. This compound can either be isomerized or deaminated into Beta-D-fructofuranose 6-phosphate through a glucosamine-fructose-6-phosphate aminotransferase and a glucosamine-6-phosphate deaminase respectively. Glucosamine 6-phosphate undergoes a reversible reaction to glucosamine 1 phosphate through a phosphoglucosamine mutase. This compound is then acetylated through a bifunctional protein glmU to produce a N-Acetyl glucosamine 1-phosphate. N-Acetyl glucosamine 1-phosphate enters the nucleotide sugar synthesis by reacting with UTP and hydrogen ion through a bifunctional protein glmU releasing pyrophosphate and a Uridine diphosphate-N-acetylglucosamine.This compound can either be isomerized into a UDP-N-acetyl-D-mannosamine or undergo a reaction with phosphoenolpyruvic acid through UDP-N-acetylglucosamine 1-carboxyvinyltransferase releasing a phosphate and a UDP-N-Acetyl-alpha-D-glucosamine-enolpyruvate. UDP-N-acetyl-D-mannosamine undergoes a NAD dependent dehydrogenation through a UDP-N-acetyl-D-mannosamine dehydrogenase, releasing NADH, a hydrogen ion and a UDP-N-Acetyl-alpha-D-mannosaminuronate, This compound is then used in the production of enterobacterial common antigens. UDP-N-Acetyl-alpha-D-glucosamine-enolpyruvate is reduced through a NADPH dependent UDP-N-acetylenolpyruvoylglucosamine reductase, releasing a NADP and a UDP-N-acetyl-alpha-D-muramate. This compound is involved in the D-glutamine and D-glutamate metabolism.

## Reactions among these elements
1. Guanosine diphosphate mannose => Water + GDP-4-dehydro-6-deoxy-α-D-mannose; catalyst: GDP-mannose 4,6-dehydratase
2. Guanosine diphosphate mannose => GDP-4-Dehydro-6-L-deoxygalactose; catalyst: GDP-mannose 4,6-dehydratase
3. MurNAc-6-P + Water => D-Lactic acid + N-Acetyl-D-Glucosamine 6-Phosphate; catalyst: N-acetylmuramic acid 6-phosphate etherase
4. N-Acetyl-D-Glucosamine 6-Phosphate + Water => Acetic acid + Glucosamine 6-phosphate; catalyst: N-acetylglucosamine-6-phosphate deacetylase
5. Glucosamine 6-phosphate + Water => Ammonium + β-D-fructofuranose 6-phosphate; catalyst: glucosamine-6-phosphate deaminase

## Compounds and other labels in the diagram
Acetic acid; ADP-glucose; Amino acid; Ammonium; Chitin; Chitobiose; D-Lactic acid; Galactose 1-phosphate; GDP-4-dehydro-6-deoxy-α-D-mannose; GDP-4-Dehydro-6-L-deoxygalactose; GDP-β-L-fucose; Glucosamine 6-phosphate; Glucose 6-phosphate; Guanosine diphosphate mannose; MurNAc; MurNAc-6-P; N-Acetyl-D-glucosamine; N-Acetyl-D-Glucosamine 6-Phosphate; NADP; NADPH; Phosphate; Protein; Starch; Sucrose; UDP-galactose; Uridine diphosphate glucose; α-D-Glucose; α-D-Glucose 1-phosphate; α-D-mannose; α-D-mannose 1-phosphate; α-D-Mannose 6-phosphate; β-D-fructofuranose 6-phosphate